Organism: Vanderwaltozyma polyspora DSM 70294. Proteins placed by automatic annotation (unreviewed entries).

Sub-pathway: S-adenosylmethioninamine from S-adenosyl-L-methionine
Step 1 of 1: adenosylmethionine decarboxylase (EC 4.1.1.50). Genes: Kpol_543p74 (A7THS8)
  S-adenosyl-L-methionine + H(+) = S-adenosyl 3-(methylsulfanyl)propylamine + CO2 [RHEA:15981]

Pathway: S-adenosylmethioninamine biosynthesis (amine and polyamine biosynthesis) in Vanderwaltozyma polyspora DSM 70294.
